Organism: Aquabacterium commune. Proteins placed by automatic annotation (unreviewed entries).

Sub-pathway: 5-oxo-4,5-dihydro-2-furylacetate from catechol
Step 1 of 3: catechol 1,2-dioxygenase (EC 1.13.11.1). Genes: EV672_102459 (A0A4V3CWF2)
  catechol + O2 = cis,cis-muconate + 2 H(+) [RHEA:23852]
Step 3 of 3: muconolactone Delta-isomerase (EC 5.3.3.4). Genes: EV672_102458 (A0A4R6RJN9)
  (S)-muconolactone = (4,5-dihydro-5-oxofuran-2-yl)-acetate [RHEA:12348]

Pathway: beta-ketoadipate pathway (aromatic compound metabolism) in Aquabacterium commune.
